UDP-alpha-D-glucuronate biosynthesis in Tabrizicola piscis

Class: Nucleotide-sugar biosynthesis. Proteins placed by automatic annotation (unreviewed entries).

Sub-pathway: UDP-alpha-D-glucuronate from UDP-alpha-D-glucose
Step 1 of 1: UDP-glucose 6-dehydrogenase (EC 1.1.1.22). Genes: EI545_05835 (A0A3S8U447)
  UDP-alpha-D-glucose + 2 NAD(+) + H2O = UDP-alpha-D-glucuronate + 2 NADH + 3 H(+) [RHEA:23596]
